Organism: Aegilops tauschii
Source: MapMan bin assignment (PLAZA 5.0)

Genes assigned to this bin (2):
- AET7Gv20853900
- AET7Gv21058300

MapMan bin: Nutrient uptake > metal homeostasis > copper > uptake transport > copper chaperone (CCH)
Identifier: 25.4.3.2.2
Parent bin: Nutrient uptake > metal homeostasis > copper > uptake transport
